Pathway: Protein processing in endoplasmic reticulum - Anaerostipes caccae
KEGG pathway acac04141
Organism: Anaerostipes caccae (Prokaryotes > Bacteria > Clostridia > Anaerostipes)
Derived from the reference map by orthology, which does not show that the pathway is active here.
Class: Genetic Information Processing > Folding, sorting and degradation

The endoplasmic reticulum (ER) is a subcellular organelle where proteins are folded with the help of lumenal chaperones. Newly synthesized peptides enter the ER via the sec61 pore and are glycosylated. Correctly folded proteins are packaged into transport vesicles that shuttle them to the Golgi complex. Misfolded proteins are retained within the ER lumen in complex with molecular chaperones. Proteins that are terminally misfolded bind to BiP and are directed toward degradation through the proteasome in a process called ER-associated degradation (ERAD). Accumulation of misfolded proteins in the ER causes ER stress and activates a signaling pathway called the unfolded protein response (UPR). In certain severe situations, however, the protective mechanisms activated by the UPR are not sufficient to restore normal ER function and cells die by apoptosis.

[Genes]
htpG (EYQ97_13280): molecular chaperone HtpG [K04079]
EYQ97_06770: Hsp20/alpha crystallin family protein [K13993]
